A KEGG organism pathway
Organism: Qipengyuania aurantiaca (Prokaryotes > Bacteria > Alphaproteobacteria > Qipengyuania)
Derived from the reference map by orthology, which does not show that the pathway is active here.
Only part of this genome's gene assignments is listed here.

Genes
- K3148_13135: peptidylprolyl isomerase [K03767; EC 5.2.1.8]

This pathway is Viral life cycle - HIV-1 - Qipengyuania aurantiaca.
KEGG pathway qar03250
Class: Genetic Information Processing > Information processing in viruses
